Organism: Roseiflexus RS-1, genome GCF_000016665.1 (Chloroflexota); 7 of 13 orthologous groups of one pathway present.

- PanB, Ketopantoate hydroxymethyltransferase (COG0413; EC 2.1.2.11): ROSERS_RS03840 (WP_011955516.1, 278 aa)
  (6R)-5,10-methylene-5,6,7,8-tetrahydrofolate + 3-methyl-2-oxobutanoate + H2O = 2-dehydropantoate + (6S)-5,6,7,8-tetrahydrofolate
- PanE, Ketopantoate reductase (COG1893; EC 1.1.1.169): ROSERS_RS01715 (WP_011955117.1, 315 aa), ROSERS_RS22385 (WP_011959018.1, 332 aa)
  (R)-pantoate + NADP(+) = 2-dehydropantoate + NADPH + H(+)
- GadA, Aspartate 1-decarboxylase (COG0076; EC 4.1.1.11): ROSERS_RS05515 (WP_011955834.1, 474 aa), ROSERS_RS13405 (WP_011957317.1, 498 aa)
  L-aspartate + H(+) = beta-alanine + CO2
- PanC, Pantothenate synthetase (pantoate--beta-alanine ligase, AMP-forming) (COG0414; EC 6.3.2.1): ROSERS_RS03835 (WP_011955515.1, 278 aa)
  (R)-pantoate + beta-alanine + ATP = (R)-pantothenate + AMP + diphosphate + H(+)
- CoaBC, Phosphopantothenoylcysteine synthetase (COG0452; EC 4.1.1.36;EC 6.3.2.5): ROSERS_RS08080 (WP_011956302.1, 411 aa)
  N-[(R)-4-phosphopantothenoyl]-L-cysteine + H(+) = (R)-4'-phosphopantetheine + CO2; (R)-4'-phosphopantothenate + L-cysteine + CTP = N-[(R)-4-phosphopantothenoyl]-L-cysteine + CMP + diphosphate + H(+)
- CoaD, Phosphopantetheine adenylyltransferase (COG0669; EC 2.7.7.3): ROSERS_RS13465 (WP_011957330.1, 160 aa)
  (R)-4'-phosphopantetheine + ATP + H(+) = 3'-dephospho-CoA + diphosphate
- CoaE, Dephospho-CoA kinase (COG0237; EC 2.7.1.24): ROSERS_RS22245 (WP_011958992.1, 211 aa)
  3'-dephospho-CoA + ATP = ADP + CoA + H(+)
Not found in this genome: PanD (COG0853), aPPS (COG1701), CoaA (COG1072), PanK (COG5146), PoK (COG1829), CAB4 (COG1019)

Pathway or system: Pantothenate/CoA biosynthesis.
